# Peptidoglycan biosynthesis - Mitsuaria sp. 7
KEGG pathway miu00550
Organism: Mitsuaria sp. 7 (Prokaryotes > Bacteria > Betaproteobacteria > Roseateles)
Derived from the reference map by orthology, which does not show that the pathway is active here.
Class: Metabolism > Glycan biosynthesis and metabolism

## Reactions
- UDP-N-acetyl-alpha-D-glucosamine => UDP-N-acetyl-3-(1-carboxyvinyl)-D-glucosamine. Phosphoenolpyruvate + UDP-N-acetyl-alpha-D-glucosamine <=> UDP-N-acetyl-3-(1-carboxyvinyl)-D-glucosamine + Orthophosphate (R00660, EC 2.5.1.7). Catalysed by UDP-N-acetylglucosamine 1-carboxyvinyltransferase: ABE85_23450.
- UDP-N-acetyl-3-(1-carboxyvinyl)-D-glucosamine => UDP-N-acetylmuramate. UDP-N-acetylmuramate + NAD+ <=> UDP-N-acetyl-3-(1-carboxyvinyl)-D-glucosamine + NADH + H+ (R03191, EC 1.3.1.98). Catalysed by UDP-N-acetylmuramate dehydrogenase: ABE85_12175.
- UDP-N-acetylmuramate => UDP-N-acetylmuramoyl-L-alanine. ATP + UDP-N-acetylmuramate + L-Alanine <=> ADP + Orthophosphate + UDP-N-acetylmuramoyl-L-alanine (R03193, EC 6.3.2.8). Catalysed by UDP-N-acetylmuramate--alanine ligase: murC (ABE85_16580).
- UDP-N-acetylmuramoyl-L-alanine => UDP-N-acetylmuramoyl-L-alanyl-D-glutamate. ATP + UDP-N-acetylmuramoyl-L-alanine + D-Glutamate <=> ADP + Orthophosphate + UDP-N-acetylmuramoyl-L-alanyl-D-glutamate (R02783, EC 6.3.2.9). Catalysed by UDP-N-acetylmuramoylalanine--D-glutamate ligase: ABE85_16595.
- UDP-N-acetylmuramoyl-L-alanyl-gamma-D-glutamyl-L-lysine + D-Alanyl-D-alanine => UDPMurNAc(oyl-L-Ala-D-gamma-Glu-L-Lys-D-Ala-D-Ala). ATP + UDP-N-acetylmuramoyl-L-alanyl-gamma-D-glutamyl-L-lysine + D-Alanyl-D-alanine <=> ADP + Orthophosphate + UDPMurNAc(oyl-L-Ala-D-gamma-Glu-L-Lys-D-Ala-D-Ala) (R04573, EC 6.3.2.10). Catalysed by UDP-N-acetylmuramoyl-tripeptide--D-alanyl-D-alanine ligase: ABE85_16605.
- UDPMurNAc(oyl-L-Ala-D-gamma-Glu-L-Lys-D-Ala-D-Ala) + di-trans,poly-cis-Undecaprenyl phosphate => MurAc(oyl-L-Ala-D-gamma-Glu-L-Lys-D-Ala-D-Ala)-diphospho-undecaprenol. UDPMurNAc(oyl-L-Ala-D-gamma-Glu-L-Lys-D-Ala-D-Ala) + di-trans,poly-cis-Undecaprenyl phosphate <=> UMP + MurAc(oyl-L-Ala-D-gamma-Glu-L-Lys-D-Ala-D-Ala)-diphospho-undecaprenol (R05629, EC 2.7.8.13). Catalysed by phospho-N-acetylmuramoyl-pentapeptide-transferase: ABE85_16600.
- MurAc(oyl-L-Ala-D-gamma-Glu-L-Lys-D-Ala-D-Ala)-diphospho-undecaprenol => Undecaprenyl-diphospho-N-acetylmuramoyl-(N-acetylglucosamine)-L-alanyl-gamma-D-glutamyl-L-lysyl-D-alanyl-D-alanine. MurAc(oyl-L-Ala-D-gamma-Glu-L-Lys-D-Ala-D-Ala)-diphospho-undecaprenol + UDP-N-acetyl-alpha-D-glucosamine <=> Undecaprenyl-diphospho-N-acetylmuramoyl-(N-acetylglucosamine)-L-alanyl-gamma-D-glutamyl-L-lysyl-D-alanyl-D-alanine + UDP (R05662, EC 2.4.1.227). Catalysed by UDP-N-acetylglucosamine--N-acetylmuramyl-(pentapeptide) pyrophosphoryl-undecaprenol N-acetylglucosamine transferase: ABE85_16585.
- UDP-N-acetylmuramoyl-L-alanyl-D-glutamate => UDP-N-acetylmuramoyl-L-alanyl-gamma-D-glutamyl-meso-2,6-diaminopimelate. ATP + UDP-N-acetylmuramoyl-L-alanyl-D-glutamate + meso-2,6-Diaminoheptanedioate <=> ADP + Orthophosphate + UDP-N-acetylmuramoyl-L-alanyl-gamma-D-glutamyl-meso-2,6-diaminopimelate (R02788, EC 6.3.2.13). Catalysed by UDP-N-acetylmuramoyl-L-alanyl-D-glutamate--2,6-diaminopimelate ligase: ABE85_16610.
- UDP-N-acetylmuramoyl-L-alanyl-gamma-D-glutamyl-meso-2,6-diaminopimelate + D-Alanyl-D-alanine => UDP-N-acetylmuramoyl-L-alanyl-D-glutamyl-6-carboxy-L-lysyl-D-alanyl-D-alanine. ATP + UDP-N-acetylmuramoyl-L-alanyl-gamma-D-glutamyl-meso-2,6-diaminopimelate + D-Alanyl-D-alanine <=> ADP + Orthophosphate + UDP-N-acetylmuramoyl-L-alanyl-D-glutamyl-6-carboxy-L-lysyl-D-alanyl-D-alanine (R04617, EC 6.3.2.10). Catalysed by UDP-N-acetylmuramoyl-tripeptide--D-alanyl-D-alanine ligase: ABE85_16605.
- UDP-N-acetylmuramoyl-L-alanyl-D-glutamyl-6-carboxy-L-lysyl-D-alanyl-D-alanine + di-trans,poly-cis-Undecaprenyl phosphate => Undecaprenyl-diphospho-N-acetylmuramoyl-L-alanyl-D-glutamyl-meso-2,6-diaminopimeloyl-D-alanyl-D-alanine. UDP-N-acetylmuramoyl-L-alanyl-D-glutamyl-6-carboxy-L-lysyl-D-alanyl-D-alanine + di-trans,poly-cis-Undecaprenyl phosphate <=> UMP + Undecaprenyl-diphospho-N-acetylmuramoyl-L-alanyl-D-glutamyl-meso-2,6-diaminopimeloyl-D-alanyl-D-alanine (R05630, EC 2.7.8.13). Catalysed by phospho-N-acetylmuramoyl-pentapeptide-transferase: ABE85_16600.
- Undecaprenyl-diphospho-N-acetylmuramoyl-L-alanyl-D-glutamyl-meso-2,6-diaminopimeloyl-D-alanyl-D-alanine => Undecaprenyl-diphospho-N-acetylmuramoyl-(N-acetylglucosamine)-L-alanyl-D-glutamyl-meso-2,6-diaminopimeloyl-D-alanyl-D-alanine. Undecaprenyl-diphospho-N-acetylmuramoyl-L-alanyl-D-glutamyl-meso-2,6-diaminopimeloyl-D-alanyl-D-alanine + UDP-N-acetyl-alpha-D-glucosamine <=> Undecaprenyl-diphospho-N-acetylmuramoyl-(N-acetylglucosamine)-L-alanyl-D-glutamyl-meso-2,6-diaminopimeloyl-D-alanyl-D-alanine + UDP (R05032, EC 2.4.1.227). Catalysed by UDP-N-acetylglucosamine--N-acetylmuramyl-(pentapeptide) pyrophosphoryl-undecaprenol N-acetylglucosamine transferase: ABE85_16585.
- UDP-N-acetyl-3-(1-carboxyvinyl)-D-glucosamine => UDP-N-acetylmuramate. UDP-N-acetylmuramate + NADP+ <=> UDP-N-acetyl-3-(1-carboxyvinyl)-D-glucosamine + NADPH + H+ (R03192, EC 1.3.1.98). Catalysed by UDP-N-acetylmuramate dehydrogenase: ABE85_12175.
- D-Alanine <=> D-Alanyl-D-alanine. ATP + 2 D-Alanine <=> ADP + Orthophosphate + D-Alanyl-D-alanine (R01150, EC 6.3.2.4). Catalysed by D-alanine-D-alanine ligase: ABE85_16575.
- trans,trans-Farnesyl diphosphate => di-trans,poly-cis-Undecaprenyl diphosphate. trans,trans-Farnesyl diphosphate + 8 Isopentenyl diphosphate <=> di-trans,poly-cis-Undecaprenyl diphosphate + 8 Diphosphate (R06447, EC 2.5.1.31). Catalysed by undecaprenyl diphosphate synthase: ABE85_13810.
- di-trans,poly-cis-Undecaprenyl diphosphate => di-trans,poly-cis-Undecaprenyl phosphate. di-trans,poly-cis-Undecaprenyl diphosphate + H2O <=> di-trans,poly-cis-Undecaprenyl phosphate + Orthophosphate (R05627, EC 3.6.1.27). Catalysed by undecaprenyl-diphosphatase: ABE85_04780.

## Other genes on the map
- ABE85_11295: penicillin-binding protein [K05366; EC 2.4.99.28, 3.4.16.4]
- ABE85_00010: hypothetical protein [K05367; EC 2.4.99.28]
- ABE85_16590: cell division protein FtsW [K03588; EC 2.4.99.28]
- ABE85_23770: ADP-ribosylglycohydrolase [K05837; EC 2.4.99.28]
- ABE85_23765: penicillin-binding protein [K05515; EC 3.4.16.4]
- ABE85_16615: cell division protein [K03587; EC 3.4.16.4]
- ABE85_25460: cytochrome C550 [K07258; EC 3.4.16.4]
- ABE85_21755: hypothetical protein [K07259; EC 3.4.16.4, 3.4.21.-]
